XMP biosynthesis via de novo pathway in Urinicoccus massiliensis

Class: Purine metabolism. Proteins placed by automatic annotation (unreviewed entries).

Sub-pathway: XMP from IMP
Step 1 of 1: IMP dehydrogenase (EC 1.1.1.205). Genes: guaB (NCTC13150_00591, A0A8H2QSN8)
  IMP + NAD(+) + H2O = XMP + NADH + H(+) [RHEA:11708]
